Organism: Salmonella enterica subsp. enterica serovar Poona. Proteins placed by automatic annotation (unreviewed entries).

Sub-pathway: protoheme from protoporphyrin-IX
Step 1 of 1: protoporphyrin ferrochelatase (EC 4.98.1.1); coproporphyrin ferrochelatase (EC 4.99.1.9). Genes: hemH (C9F07_16885, A0A4Z0LRA2)
  heme b + 2 H(+) = protoporphyrin IX + Fe(2+) [RHEA:22584]
  Fe-coproporphyrin III + 2 H(+) = coproporphyrin III + Fe(2+) [RHEA:49572]

Pathway: protoheme biosynthesis (porphyrin-containing compound metabolism) in Salmonella enterica subsp. enterica serovar Poona.
